Organism: Sapayoa aenigma. Proteins placed by automatic annotation (unreviewed entries).

Sub-pathway: (R)-lactate from methylglyoxal
Step 1 of 2: lactoylglutathione lyase (EC 4.4.1.5). Genes: Glo1 (SAPAEN_R12826, A0A7K7TFL4)
  (R)-S-lactoylglutathione = methylglyoxal + glutathione [RHEA:19069]

Pathway: methylglyoxal degradation (secondary metabolite metabolism) in Sapayoa aenigma.
